EMBL GEMs Corynebacterium freneyi DNF00450: Polyprenyl Metabolism
Organism: Corynebacterium freneyi DNF00450
4 reactions and 1 gene.
The model file names no subsystems; reactions are grouped by the subsystem or pathway that their identifiers have in BiGG, VMH, KEGG or MetaCyc, so a group may be only a fragment of its pathway.

1. DCPDPS
   Farnesyl diphosphate + 7 Isopentenyl diphosphate → 7 Diphosphate + (E,E,E,E,E,E,E,Z,Z) Decaprenyl diphosphate  (cytosol)

2. UDPDPS2
   Isopentenyl diphosphate + (E,E,E,E,E,E,E,Z,Z) Decaprenyl diphosphate → Diphosphate + Undecaprenyl diphosphate  (cytosol)
   Genes: WP_052054481.1

3. Decaprenyl synthase, EC 2.5.1.91
   Farnesyl diphosphate + 7 Isopentenyl diphosphate → 7 Diphosphate + All trans Decaprenyl diphosphate  (cytosol)

4. Undecaprenyl-diphosphate synthase
   Isopentenyl diphosphate + All trans Decaprenyl diphosphate → Diphosphate + Undecaprenyl diphosphate  (cytosol)
   Genes: WP_052054481.1